Phosphatidylethanolamine biosynthesis in Streptomyces lasalocidi

Class: Phospholipid metabolism. Proteins placed by automatic annotation (unreviewed entries).

Sub-pathway: phosphatidylethanolamine from CDP-diacylglycerol
Step 2 of 2: phosphatidylserine decarboxylase (EC 4.1.1.65). Genes: psd (E4U91_29485, A0A4U5WNL4)
  a 1,2-diacyl-sn-glycero-3-phospho-L-serine + H(+) = a 1,2-diacyl-sn-glycero-3-phosphoethanolamine + CO2 [RHEA:20828]
